Glycerophospholipid metabolism in Paenibacillus elgii

Class: Membrane lipid metabolism. Proteins placed by automatic annotation (unreviewed entries).

Member: glycerol-3-phosphate dehydrogenase [NAD(P)(+)] (EC 1.1.1.94); glycerol-3-phosphate dehydrogenase (NAD(+)) (EC 1.1.1.8). Genes: gpsA (AV654_21815, A0A163X2X9)
  sn-glycerol 3-phosphate + NAD(+) = dihydroxyacetone phosphate + NADH + H(+) [RHEA:11092]
  sn-glycerol 3-phosphate + NADP(+) = dihydroxyacetone phosphate + NADPH + H(+) [RHEA:11096]
Member: heptaprenylglyceryl phosphate synthase (EC 2.5.1.n9). Genes: pcrB (AV654_34935, A0A165PD21)
  sn-glycerol 1-phosphate + all-trans-heptaprenyl diphosphate = 3-heptaprenyl-sn-glycero-1-phosphate + diphosphate [RHEA:33495]
